MapMan bin: Cell cycle organisation > organelle division
Species: Brassica napus
Database: MapMan bin assignment (PLAZA 5.0)
Identifier: 13.6
Parent bin: Cell cycle organisation
Child terms with annotated genes: Cell cycle organisation > organelle division > plastid division (61); Cell cycle organisation > organelle division > mitochondrion and peroxisome division (48)

Cell cycle organisation > organelle division > plastid division (61):
C02p16300 C06p37000 C06p49010 A04p16060 C05p46060 A05p30460 A06p16820 A03p15250 C09p43070 A08p37450 A03p45690 C01p37440 C08p00440 C02p21170 A09p10890 A06p34800 C03p56790 A07p07030 C08p06830 C01p44380 C05p44940 C02p21180 A07p40640 C04p25360 C09p45700
C09p16520 C06p40530 C08p28050 C09p25880 C04p50520 A01p29640 A05p29320 A01p34970 C04p65260 A06p48310 C09p12860 A09p13810 A03p36350 A07p15460 A07p04770 C07p49580 A07p35690 A04p27770 A02p09770 A06p34930 A02p15870 C06p47890 C03p17830 A10p12540 C07p07640
A09p45840 A10p10800 A07p39600 C05p19380 C03p43970 C02p26330 C07p43620 C07p43700 A03p51180 BNapus_Darmor_BZH_scaffold_109p00040 C04p52640

Cell cycle organisation > organelle division > mitochondrion and peroxisome division (48):
- A01p04670
- A02p01500
- A03p25350
- A03p32920
- A03p62140
- A04p01280
- A04p19960
- A04p34000
- A05p03170
- A05p05720
- A05p21390
- A05p45200
- A06p20230
- A07p24380
- A07p25290
- A08p05440
- A08p17480
- A09p50020
- A10p05180
- A10p18480
- A10p25430
- A10p30260
- BNapus_Darmor_BZH_scaffold_208p00080
- BNapus_Darmor_BZH_scaffold_38p00720
- C01p05060
- C02p05730
- C02p10830
- C03p30260
- C03p40050
- C03p71570
- C03p86480
- C04p03820
- C04p06650
- C04p31630
- C04p55610
- C04p71800
- C05p04790
- C05p35980
- C06p27050
- C07p59800
- C08p05980
- C08p32430
- C08p53880
- C09p54230
- C09p54300
- C09p64500
- C09p70670
- C09p75700
